A KEGG organism pathway
Organism: Rhodoferax aquaticus (Prokaryotes > Bacteria > Betaproteobacteria > Rhodoferax)
Genes are placed on KEGG's reference pathway by orthology. The organism may not use every step.

[Reactions]
- D-Glucose 1-phosphate => dTDP-glucose. dTTP + D-Glucose 1-phosphate <=> Diphosphate + dTDP-glucose (R02328, EC 2.7.7.24). Catalysed by glucose-1-phosphate thymidylyltransferase: rfbA (EXZ61_02900), rfbA (EXZ61_10490).
- dTDP-glucose => dTDP-4-oxo-6-deoxy-D-glucose. dTDP-glucose <=> dTDP-4-oxo-6-deoxy-D-glucose + H2O (R06513, EC 4.2.1.46). Catalysed by dTDP-glucose 4,6-dehydratase: rfbB (EXZ61_02910), rfbB (EXZ61_10480).

[Compounds on the reference map, across all species]
D-Glucose 1-phosphate; dTDP-glucose; dTDP-4-amino-4,6-dideoxy-D-glucose; Acarbose; dTDP-4-oxo-6-deoxy-D-glucose; Validamycin A; 2-epi-5-epi-Valiolone; 2-epi-5-epi-Valiolone 7-phosphate; 5-epi-Valiolone 7-phosphate; 5-epi-Valiolone; 2-Keto-5-epi-valiolone; Valienone; Valienone 7-phosphate; Salbostatin; Cetoniacytone A; Validoxylamine A; alpha-D-Sedoheptulopyranose 7-phosphate; Acarbose 7IV-phosphate; 5-epi-Valiolol 7-phosphate; 1-epi-Valienol 7-phosphate; 1,7-Diphospho-1-epi-valienol; NDP-1-epi-valienol 7-phosphate; dTDP-acarviose-7-phosphate; 1-epi-Valienol 1-phosphate; NDP-1-epi-valienol; Salbostatin 6'-phosphate; Validamine 7-phosphate; Validone 7-phosphate; Validoxylamine A 7'-phosphate; 2-Amino-5-epi-valiolone; 2-Aminovalienone; Cetoniacytone B; Validamycin B; Valienol 1-phosphate; GDP-valienol; Valienol 7-phosphate

This pathway is Acarbose and validamycin biosynthesis - Rhodoferax aquaticus.
KEGG pathway rhg00525
Class: Metabolism > Biosynthesis of other secondary metabolites

[Related pathways]
- Pentose phosphate pathway; Amino sugar and nucleotide sugar metabolism
